Glycolysis in Skermania piniformis DSM 43998

Genome GCF_019285775.1 (Actinomycetota); 10 of 18 orthologous groups present.

- Pgi, Glucose-6-phosphate isomerase (COG0166; EC 5.3.1.9): KV203_RS15265 (WP_066472790.1, 546 aa)
  alpha-D-glucose 6-phosphate = beta-D-fructose 6-phosphate
- PfkA, 6-phosphofructokinase, ATP- or PPi-dependent (COG0205; EC 2.7.1.11;EC 2.7.1.90): KV203_RS12495 (WP_066467414.1, 343 aa)
  beta-D-fructose 6-phosphate + ATP = beta-D-fructose 1,6-bisphosphate + ADP + H(+); beta-D-fructose 6-phosphate + diphosphate = beta-D-fructose 1,6-bisphosphate + phosphate + H(+)
- RbsK, 6-phosphofructokinase, ribokinase family (COG0524; EC 2.7.1.11): KV203_RS02950 (WP_066466778.1, 309 aa), KV203_RS06770 (WP_218821018.1, 323 aa), KV203_RS16230 (WP_246600189.1, 310 aa)
  beta-D-fructose 6-phosphate + ATP = beta-D-fructose 1,6-bisphosphate + ADP + H(+)
- Fba, Fructose bisphosphate aldolase, class II (COG0191; EC 4.1.2.13): KV203_RS17955 (WP_066469469.1, 345 aa)
  beta-D-fructose 1,6-bisphosphate = D-glyceraldehyde 3-phosphate + dihydroxyacetone phosphate
- TpiA, Triosephosphate isomerase (COG0149; EC 5.3.1.1): KV203_RS10435 (WP_066469671.1, 261 aa)
  D-glyceraldehyde 3-phosphate = dihydroxyacetone phosphate
- GapA, Glyceraldehyde-3-phosphate dehydrogenase (COG0057; EC 1.2.1.12): KV203_RS10445 (WP_066469667.1, 339 aa)
  D-glyceraldehyde 3-phosphate + phosphate + NAD(+) = (2R)-3-phospho-glyceroyl phosphate + NADH + H(+)
- Pgk, 3-phosphoglycerate kinase (COG0126; EC 2.7.2.3): KV203_RS10440 (WP_066469669.1, 403 aa)
  (2R)-3-phosphoglycerate + ATP = (2R)-3-phospho-glyceroyl phosphate + ADP
- GpmA, Phosphoglycerate mutase, BPG-dependent (COG0588; EC 5.4.2.11): KV203_RS02825 (WP_174522012.1, 249 aa)
  (2R)-2-phosphoglycerate = (2R)-3-phosphoglycerate
- Eno, Enolase (COG0148; EC 4.2.1.11): KV203_RS14310 (WP_066471008.1, 431 aa)
  (2R)-2-phosphoglycerate = phosphoenolpyruvate + H2O
- PykF, Pyruvate kinase (COG0469; EC 2.7.1.40): KV203_RS11480 (WP_066470754.1, 472 aa)
  pyruvate + ATP = phosphoenolpyruvate + ADP + H(+)
Not found in this genome: Glk (COG0837), Hxk (COG5026), OxdD (COG2140), Pfk2 (COG4809), Fba1 (COG3588), FbaB (COG1830), GpmI (COG0696), ApgM (COG3635)
